GMP biosynthesis in Alkalicella caledoniensis

Class: Purine metabolism. Proteins placed by automatic annotation (unreviewed entries).

Sub-pathway: GMP from XMP (L-Gln route)
Step 1 of 1: GMP synthase (glutamine-hydrolyzing) (EC 6.3.5.2). Genes: guaA (HYG86_10875, A0A7G9W967)
  XMP + L-glutamine + ATP + H2O = GMP + L-glutamate + AMP + diphosphate + 2 H(+) [RHEA:11680]
